Amino sugar and nucleotide sugar metabolism - Microcella daejeonensis
KEGG pathway mdb00520
Organism: Microcella daejeonensis (Prokaryotes > Bacteria > Actinomycetota > Microcella)
Derived from the reference map by orthology, which does not show that the pathway is active here.
Class: Metabolism > Glycan biosynthesis and metabolism

UDP-MurNAc biosynthesis, Fru-6P => UDP-MurNAc (module M00995, complete in this genome)
1. D-Fructose 6-phosphate => D-Glucosamine 6-phosphate. L-Glutamine + D-Fructose 6-phosphate <=> L-Glutamate + D-Glucosamine 6-phosphate (R00768, EC 2.6.1.16). Catalysed by glutamine---fructose-6-phosphate transaminase (isomerizing): glmS (OVN18_06745).
2. D-Glucosamine 6-phosphate <=> alpha-D-Glucosamine 1-phosphate. alpha-D-Glucosamine 1-phosphate <=> D-Glucosamine 6-phosphate (R02060, EC 5.4.2.10). Catalysed by phosphoglucosamine mutase: glmM (OVN18_06735).
3. alpha-D-Glucosamine 1-phosphate => N-Acetyl-alpha-D-glucosamine 1-phosphate. Acetyl-CoA + alpha-D-Glucosamine 1-phosphate <=> CoA + N-Acetyl-alpha-D-glucosamine 1-phosphate (R05332, EC 2.3.1.157). Catalysed by bifunctional UDP-N-acetylglucosamine pyrophosphorylase / glucosamine-1-phosphate N-acetyltransferase: glmU (OVN18_08105).
4. N-Acetyl-alpha-D-glucosamine 1-phosphate => UDP-N-acetyl-alpha-D-glucosamine. UTP + N-Acetyl-alpha-D-glucosamine 1-phosphate <=> Diphosphate + UDP-N-acetyl-alpha-D-glucosamine (R00416, EC 2.7.7.23). Catalysed by bifunctional UDP-N-acetylglucosamine pyrophosphorylase / glucosamine-1-phosphate N-acetyltransferase: glmU.
5. UDP-N-acetyl-alpha-D-glucosamine => UDP-N-acetyl-3-(1-carboxyvinyl)-D-glucosamine. Phosphoenolpyruvate + UDP-N-acetyl-alpha-D-glucosamine <=> UDP-N-acetyl-3-(1-carboxyvinyl)-D-glucosamine + Orthophosphate (R00660, EC 2.5.1.7). Catalysed by UDP-N-acetylglucosamine 1-carboxyvinyltransferase: murA (OVN18_01345).
6. UDP-N-acetyl-3-(1-carboxyvinyl)-D-glucosamine => UDP-N-acetylmuramate. UDP-N-acetylmuramate + NAD+ <=> UDP-N-acetyl-3-(1-carboxyvinyl)-D-glucosamine + NADH + H+ (R03191, EC 1.3.1.98). Catalysed by UDP-N-acetylmuramate dehydrogenase: OVN18_03255. Alternatively: UDP-N-acetylmuramate + NADP+ <=> UDP-N-acetyl-3-(1-carboxyvinyl)-D-glucosamine + NADPH + H+ (R03192, EC 1.3.1.98). Catalysed by UDP-N-acetylmuramate dehydrogenase: OVN18_03255.

UDP-Glc biosynthesis, Glc => UDP-Glc (module M00549, complete in this genome)
1. alpha-D-Glucose => alpha-D-Glucose 6-phosphate. ATP + alpha-D-Glucose <=> ADP + alpha-D-Glucose 6-phosphate (R01786, EC 2.7.1.2). Catalysed by glucokinase: OVN18_10895, OVN18_12705. Alternatively: Polyphosphate + alpha-D-Glucose <=> Polyphosphate + alpha-D-Glucose 6-phosphate (R02189, EC 2.7.1.63). Catalysed by polyphosphate glucokinase: OVN18_11290.
2. alpha-D-Glucose 6-phosphate <=> D-Glucose 1-phosphate. D-Glucose 1-phosphate <=> alpha-D-Glucose 6-phosphate (R00959, EC 5.4.2.2). Catalysed by phosphoglucomutase: pgm (OVN18_05950).
3. D-Glucose 1-phosphate <=> UDP-glucose. UTP + D-Glucose 1-phosphate <=> Diphosphate + UDP-glucose (R00289, EC 2.7.7.9). Catalysed by UTP--glucose-1-phosphate uridylyltransferase: galU (OVN18_07640).

GDP-Man biosynthesis, Fru-6P => GDP-Man (module M01000, complete in this genome)
1. D-Fructose 6-phosphate <=> D-Mannose 6-phosphate. D-Mannose 6-phosphate <=> D-Fructose 6-phosphate (R00772, EC 5.3.1.8). Catalysed by mannose-6-phosphate isomerase: manA (OVN18_02240).
2. D-Mannose 6-phosphate <=> D-Mannose 1-phosphate (R01818, EC 5.4.2.8). Catalysed by phosphomannomutase: OVN18_02200, OVN18_02490.
3. D-Mannose 1-phosphate <=> GDP-mannose. GTP + D-Mannose 1-phosphate <=> Diphosphate + GDP-mannose (R00885, EC 2.7.7.13). Catalysed by mannose-1-phosphate guanylyltransferase: OVN18_02555.

UDP-Gal biosynthesis, Gal => UDP-Gal (module M00554, complete in this genome)
1. alpha-D-Galactose => alpha-D-Galactose 1-phosphate. ATP + alpha-D-Galactose <=> ADP + alpha-D-Galactose 1-phosphate (R01092, EC 2.7.1.6). Catalysed by galactokinase: galK (OVN18_02945).
2. alpha-D-Galactose 1-phosphate <=> UDP-alpha-D-galactose. UDP-glucose + alpha-D-Galactose 1-phosphate <=> D-Glucose 1-phosphate + UDP-alpha-D-galactose (R00955, EC 2.7.7.12). Catalysed by UDPglucose--hexose-1-phosphate uridylyltransferase: galT (OVN18_02940).

UDP-Galf biosynthesis, UDP-Glc => UDP-Galf (module M01004, complete in this genome)
1. UDP-glucose <=> UDP-alpha-D-galactose (R00291, EC 5.1.3.2). Catalysed by UDP-glucose 4-epimerase: galE (OVN18_02230), OVN18_02300.
2. UDP-alpha-D-galactose <=> UDP-alpha-D-galactofuranose (R00505, EC 5.4.99.9). Catalysed by UDP-galactopyranose mutase: glf (OVN18_02285).

Further reactions
- UDP-glucose => UDP-glucuronate. UDP-glucose + H2O + 2 NAD+ <=> UDP-glucuronate + 2 NADH + 2 H+ (R00286, EC 1.1.1.22). Catalysed by UDPglucose 6-dehydrogenase: OVN18_02385.
- Chitin => N-Acetyl-D-glucosamine. Chitin + H2O <=> N-Acetyl-D-glucosamine + Chitin (R01206, EC 3.2.1.14). Catalysed by chitinase: OVN18_07950.
- N-Acetyl-D-glucosamine 6-phosphate => D-Glucosamine 6-phosphate. N-Acetyl-D-glucosamine 6-phosphate + H2O <=> D-Glucosamine 6-phosphate + Acetate (R02059, EC 3.5.1.25). Catalysed by N-acetylglucosamine-6-phosphate deacetylase: nagA (OVN18_07010).
- Chitin => Chitobiose. Chitin + H2O <=> Chitobiose + Chitin (R02334, EC 3.2.1.14). Catalysed by chitinase: OVN18_07950.
- alpha-D-Glucose 6-phosphate <=> beta-D-Fructose 6-phosphate (R02740, EC 5.3.1.9). Catalysed by glucose-6-phosphate isomerase: OVN18_12005.
- alpha-D-Glucose 6-phosphate <=> D-Fructose 6-phosphate (R13199, EC 5.3.1.9). Catalysed by glucose-6-phosphate isomerase: OVN18_12005.
- D-Glucose 1-phosphate <=> ADP-glucose. ATP + D-Glucose 1-phosphate <=> Diphosphate + ADP-glucose (R00948, EC 2.7.7.27). Catalysed by glucose-1-phosphate adenylyltransferase: glgC (OVN18_12105).
- UDP-L-arabinose <=> UDP-L-arabinofuranose (R09009, EC 5.4.99.9). Catalysed by UDP-galactopyranose mutase: glf.
- Arabinan => L-Arabinose. Arabinan + H2O <=> Arabinan + L-Arabinose (R01762, EC 3.2.1.55). Catalysed by alpha-L-arabinofuranosidase: OVN18_03050.
- D-Fructose => D-Fructose 6-phosphate. ATP + D-Fructose <=> ADP + D-Fructose 6-phosphate (R00760, EC 2.7.1.4). Catalysed by fructokinase: OVN18_10715.

Other genes on the map
- OVN18_02425: N-acetylneuraminate synthase family protein [K01654; EC 2.5.1.56]

Modules complete in this genome
- UDP-Glc biosynthesis, Glc => UDP-Glc (M00549)
- UDP-Gal biosynthesis, Gal => UDP-Gal (M00554)
- UDP-GlcNAc biosynthesis, prokaryotes, Fru-6P => UDP-GlcNAc (M00909)
- UDP-MurNAc biosynthesis, Fru-6P => UDP-MurNAc (M00995)
- UDP-Galf biosynthesis, UDP-Glc => UDP-Galf (M01004)
- GDP-Man biosynthesis, Fru-6P => GDP-Man (M01000)
